Bacterial secretion system - Hyphococcus flavus
KEGG pathway hfl03070
Organism: Hyphococcus flavus (Prokaryotes > Bacteria > Alphaproteobacteria > Hyphococcus)
The steps and any description are KEGG's general ones. This genome's genes are matched to them by orthology.
Class: Environmental Information Processing > Membrane transport

Genes:
- PUV54_01665: TolC family outer membrane protein [K12340]
- PUV54_11400: TolC family outer membrane protein [K12340]
- gspD (PUV54_14970): type II secretion system secretin GspD [K02453]
- PUV54_14975: type II secretion system protein N [K02452]
- gspF (PUV54_14960): type II secretion system inner membrane protein GspF [K02455]
- gspG (PUV54_14955): type II secretion system major pseudopilin GspG [K02456]
- gspH (PUV54_14950): type II secretion system minor pseudopilin GspH [K02457]
- gspI (PUV54_14945): type II secretion system minor pseudopilin GspI [K02458]
- gspJ (PUV54_14940): type II secretion system minor pseudopilin GspJ [K02459]
- gspK (PUV54_14935): type II secretion system minor pseudopilin GspK [K02460]
- gspL (PUV54_14930): type II secretion system protein GspL [K02461]
- PUV54_14925: type II secretion system protein M [K02462]
- gspE (PUV54_14965): type II secretion system ATPase GspE [K02454; EC 7.4.2.8]
- secD (PUV54_02615): protein translocase subunit SecD [K03072]
- secF (PUV54_02610): protein translocase subunit SecF [K03074]
- secE (PUV54_13905): preprotein translocase subunit SecE [K03073]
- secG (PUV54_13445): preprotein translocase subunit SecG [K03075]
- secY (PUV54_13690): preprotein translocase subunit SecY [K03076]
- yajC (PUV54_02620): preprotein translocase subunit YajC [K03210]
- yidC (PUV54_09965): membrane protein insertase YidC [K03217]
- secA (PUV54_11035): preprotein translocase subunit SecA [K03070; EC 7.4.2.8]
- ftsY (PUV54_06705): signal recognition particle-docking protein FtsY [K03110]
- secB (PUV54_06265): protein-export chaperone SecB [K03071]
- ffh (PUV54_07165): signal recognition particle protein [K03106; EC 3.6.5.4]
- tatA (PUV54_11780): twin-arginine translocase TatA/TatE family subunit [K03116]
- tatB (PUV54_11785): Sec-independent protein translocase protein TatB [K03117]
- tatC (PUV54_11790): twin-arginine translocase subunit TatC [K03118]
- PUV54_01500: conjugal transfer protein TraG [K03205; EC 7.4.2.8]
